Organism: Cucumis sativus L.
Source: MapMan bin assignment (PLAZA 5.0)

Lysine N-methyltransferase (1):
CsaV3_2G010860

ATP-dependent activase (4):
CsaV3_6G016610, CsaV3_5G008270, CsaV3_6G001300, CsaV3_7G009990

Phosphatase (1):
CsaV3_1G000830

Subgroup 4 (1):
CsaV3_6G014770

RbcL-mRNA stability factor (1):
CsaV3_2G015630

MapMan bin: Photosynthesis > calvin cycle > ribulose-1,5-bisphosphat carboxylase/oxygenase (RuBisCo) activity > RuBisCo regulation
Identifier: 1.2.1.3
Parent bin: Photosynthesis > calvin cycle > ribulose-1,5-bisphosphat carboxylase/oxygenase (RuBisCo) activity
Child terms with annotated genes: Photosynthesis > calvin cycle > ribulose-1,5-bisphosphat carboxylase/oxygenase (RuBisCo) activity > RuBisCo regulation > lysine N-methyltransferase (RbcMT) (1); Photosynthesis > calvin cycle > ribulose-1,5-bisphosphat carboxylase/oxygenase (RuBisCo) activity > RuBisCo regulation > ATP-dependent activase (RCA) (4); Photosynthesis > calvin cycle > ribulose-1,5-bisphosphat carboxylase/oxygenase (RuBisCo) activity > RuBisCo regulation > xylulose-1,5-bisphosphate phosphatase (CbbY) (1); Photosynthesis > calvin cycle > ribulose-1,5-bisphosphat carboxylase/oxygenase (RuBisCo) activity > RuBisCo regulation > carboxy-D-arabinitol-1-phosphatase (CA1PP) (1); Photosynthesis > calvin cycle > ribulose-1,5-bisphosphat carboxylase/oxygenase (RuBisCo) activity > RuBisCo regulation > rbcL-mRNA stability factor (MRL1) (1)
